(R)-mevalonate biosynthesis in [Emmonsia] crescens

Class: Metabolic intermediate biosynthesis. Proteins placed by automatic annotation (unreviewed entries).

Sub-pathway: (R)-mevalonate from acetyl-CoA
Step 3 of 3: hydroxymethylglutaryl-CoA reductase (NADPH) (EC 1.1.1.34). Genes: GX50_07480 (A0A2B7Z979)
  (R)-mevalonate + 2 NADP(+) + CoA = (3S)-3-hydroxy-3-methylglutaryl-CoA + 2 NADPH + 2 H(+) [RHEA:15989]
